Lipopolysaccharide biosynthesis in Acinetobacter piscicola

Class: Bacterial outer membrane biogenesis. Proteins placed by automatic annotation (unreviewed entries).

Member: 3-deoxy-8-phosphooctulonate synthase (EC 2.5.1.55). Genes: kdsA (G0028_10545, A0A7S6VWR0)
  D-arabinose 5-phosphate + phosphoenolpyruvate + H2O = 3-deoxy-alpha-D-manno-2-octulosonate-8-phosphate + phosphate [RHEA:14053]
Member: Kdo2-lipid IVA acyltransferase (EC 2.3.1.241). Genes: lpxL (G0028_16530, A0A7S7AIE9)
  an alpha-Kdo-(2->4)-alpha-Kdo-(2->6)-lipid IVA + a fatty acyl-[ACP] = an alpha-Kdo-(2->4)-alpha-Kdo-(2->6)-(acyl)-lipid IVA + holo-[ACP] [RHEA:69396]
